Pathway: beta-Alanine metabolism - Aurantimicrobium photophilum
KEGG pathway aum00410
Organism: Aurantimicrobium photophilum (Prokaryotes > Bacteria > Actinomycetota > Aurantimicrobium)
Derived from the reference map by orthology, which does not show that the pathway is active here.
Class: Metabolism > Metabolism of other amino acids

[Reactions]
* Propanoyl-CoA <=> Propenoyl-CoA. Propanoyl-CoA + Oxygen <=> Propenoyl-CoA + Hydrogen peroxide (R12356, EC 1.3.3.6). Catalysed by acyl-CoA oxidase: AURMO_00094.
* 3-Oxopropanoate => Acetyl-CoA. 3-Oxopropanoate + CoA + NAD+ <=> Acetyl-CoA + CO2 + NADH + H+ (R00705, EC 1.2.1.18, 1.2.1.27). Catalysed by malonate-semialdehyde dehydrogenase (acetylating) / methylmalonate-semialdehyde dehydrogenase: AURMO_01245.
* 3-Oxopropanoate => Acetyl-CoA. 3-Oxopropanoate + CoA + NADP+ <=> Acetyl-CoA + CO2 + NADPH + H+ (R00706, EC 1.2.1.18). Catalysed by malonate-semialdehyde dehydrogenase (acetylating) / methylmalonate-semialdehyde dehydrogenase: AURMO_01245.
* beta-Alanine <=> 3-Oxopropanoate. beta-Alanine + 2-Oxoglutarate <=> 3-Oxopropanoate + L-Glutamate (R00908, EC 2.6.1.19, 2.6.1.55). Catalysed by 4-aminobutyrate aminotransferase / (S)-3-amino-2-methylpropionate transaminase / 5-aminovalerate transaminase: AURMO_00490; taurine---2-oxoglutarate transaminase: AURMO_01589.
* beta-Alanine => Pantothenate. ATP + (R)-Pantoate + beta-Alanine <=> AMP + Diphosphate + Pantothenate (R02473, EC 6.3.2.1). Catalysed by pantoate--beta-alanine ligase: AURMO_00133.
* 3-Aminopropanal => beta-Alanine. 3-Aminopropanal + NAD+ + H2O <=> beta-Alanine + NADH + H+ (R00904, EC 1.2.1.3). Catalysed by aldehyde dehydrogenase (NAD+): AURMO_01525, AURMO_01136, AURMO_01298.
* 4-Aminobutyraldehyde => 4-Aminobutanoate. 4-Aminobutyraldehyde + NAD+ + H2O <=> 4-Aminobutanoate + NADH + H+ (R02549, EC 1.2.1.3). Catalysed by aldehyde dehydrogenase (NAD+): AURMO_01525, AURMO_01136, AURMO_01298.
